A KEGG organism pathway
Organism: Lagenorhynchus albirostris (white-beaked dolphin) (Eukaryotes > Animals > Mammals > Artiodactyla)
The steps and any description are KEGG's general ones. This genome's genes are matched to them by orthology.

[Reactions]
- Phenylpyruvate <=> L-Phenylalanine. L-Phenylalanine + 2-Oxoglutarate <=> Phenylpyruvate + L-Glutamate (R00694, EC 2.6.1.1, 2.6.1.5). Catalysed by tyrosine aminotransferase: TAT (132509711); aspartate aminotransferase, cytoplasmic: GOT1 (132507097), GOT1L1 (132512733); aspartate aminotransferase, mitochondrial: GOT2 (132510268).
- 3-(4-Hydroxyphenyl)pyruvate <=> L-Tyrosine. L-Tyrosine + 2-Oxoglutarate <=> 3-(4-Hydroxyphenyl)pyruvate + L-Glutamate (R00734, EC 2.6.1.1, 2.6.1.5). Catalysed by tyrosine aminotransferase: TAT; aspartate aminotransferase, cytoplasmic: GOT1, GOT1L1; aspartate aminotransferase, mitochondrial: GOT2.
- L-Phenylalanine => Phenylpyruvate. L-Phenylalanine + H2O + Oxygen <=> Phenylpyruvate + Ammonia + Hydrogen peroxide (R00689, EC 1.4.3.2). Catalysed by L-amino-acid oxidase: IL4I1 (132509908), 132516245.
- L-Phenylalanine => L-Tyrosine. Tetrahydrobiopterin + L-Phenylalanine + Oxygen <=> Dihydrobiopterin + L-Tyrosine + H2O (R01795, EC 1.14.16.1). Catalysed by phenylalanine-4-hydroxylase: PAH (132528758).
- L-Tyrosine => 3-(4-Hydroxyphenyl)pyruvate. L-Tyrosine + H2O + Oxygen <=> 3-(4-Hydroxyphenyl)pyruvate + Ammonia + Hydrogen peroxide (R00729, EC 1.4.3.2). Catalysed by L-amino-acid oxidase: IL4I1, 132516245.

Name of this pathway: Phenylalanine, tyrosine and tryptophan biosynthesis - Lagenorhynchus albirostris (white-beaked dolphin)
KEGG pathway lalb00400
Class: Metabolism > Amino acid metabolism
